One subsystem of phaeogem Chrysoparadoxa australica, a genome-scale metabolic model of Chrysoparadoxa australica: 7 reactions and 66 genes.

1. CDPREDUCT-RXN
   CDP + a reduced thioredoxin -> H2O + dCDP + an oxidized thioredoxin  (cytosol)
   Genes: (C_australica_Contig_971_8_3) or (C_australica_Contig_1819_2_1) or (C_australica_Contig_1388_6_1) or (C_australica_Contig_467_8_2) or (C_australica_Contig_1582_3_1) or (C_australica_Contig_312_4_1) or (C_australica_Contig_731_5_2) or (C_australica_Contig_8050_1_1) or (C_australica_Contig_9074_1_1) or (C_australica_Contig_11732_1_1) or (C_australica_Contig_2640_1_1) or (C_australica_Contig_6247_1_1) or (C_australica_Contig_1158_3_2 and C_australica_Contig_1843_2_1) or (C_australica_Contig_23_37_1) or (C_australica_Contig_3846_1_1) or (C_australica_Contig_9528_1_1) or (C_australica_Contig_8335_1_1) or (C_australica_Contig_7203_1_1) or (C_australica_Contig_12291_1_1)

2. nucleoside diphosphate kinase
   ATP + dCDP -> ADP + dCTP  (cytosol)
   Genes: (C_australica_Contig_1388_6_1) or (C_australica_Contig_1582_3_1) or (C_australica_Contig_814_1_4) or (C_australica_Contig_128_12_1) or (C_australica_Contig_981_2_5) or (C_australica_Contig_624_8_1) or (C_australica_Contig_900_2_1) or (C_australica_Contig_353_20_1) or (C_australica_Contig_480_2_1) or (C_australica_Contig_874_3_1) or (C_australica_Contig_297_5_2) or (C_australica_Contig_484_10_3) or (C_australica_Contig_731_5_2) or (C_australica_Contig_814_1_4 and C_australica_Contig_128_12_1) or (C_australica_Contig_95_8_2) or (C_australica_Contig_623_5_1) or (C_australica_Contig_1903_2_1) or (C_australica_Contig_1329_2_1) or (C_australica_Contig_416_2_1) or (C_australica_Contig_379_2_1)

3. nucleoside-diphosphatase
   dCDP + H2O -> dCMP + phosphate + H+  (cytosol)
   Genes: (C_australica_Contig_199_5_2) or (C_australica_Contig_315_1_1) or (C_australica_Contig_24_1_8 and C_australica_Contig_559_9_3) or (C_australica_Contig_682_10_3) or (C_australica_Contig_51_1_3)

4. dCMP aminohydrolase
   H+ + dCMP + H2O -> ammonium + dUMP  (cytosol)
   Genes: (C_australica_Contig_8565_2_1 and C_australica_Contig_18145_2_1 and C_australica_Contig_5834_2_1 and C_australica_Contig_21684_1_1 and C_australica_Contig_13923_1_1 and C_australica_Contig_20286_1_1) or (C_australica_Contig_909_3_1) or (C_australica_Contig_955_1_11) or (C_australica_Contig_21684_1_1 and C_australica_Contig_13923_1_1)

5. 5,10-Methylenetetrahydrofolate:dUMP C-methyltransferase
   a 5,10-methylenetetrahydrofolate + dUMP -> dTMP + a 7,8-dihydrofolate  (cytosol)
   Genes: (C_australica_Contig_690_7_2) or (C_australica_Contig_1029_2_1) or (C_australica_Contig_3664_1_1) or (C_australica_Contig_18608_1_1) or (C_australica_Contig_16273_1_1 and C_australica_Contig_9172_1_1) or (C_australica_Contig_304_9_2) or (C_australica_Contig_2554_1_1) or (C_australica_Contig_3664_1_1 and C_australica_Contig_65_21_4) or (C_australica_Contig_16273_1_1 and C_australica_Contig_690_7_2 and C_australica_Contig_9172_1_1 and C_australica_Contig_18608_1_1) or (C_australica_Contig_529_12_2) or (C_australica_Contig_16273_1_1 and C_australica_Contig_9172_1_1 and C_australica_Contig_18608_1_1) or (C_australica_Contig_189_18_2)

6. ATP:dTMP phosphotransferase
   ATP + dTMP -> ADP + dTDP  (cytosol)
   Genes: (C_australica_Contig_1428_4_1) or (C_australica_Contig_1519_5_1) or (C_australica_Contig_11729_1_1 and C_australica_Contig_306_2_1) or (C_australica_Contig_2231_3_1) or (C_australica_Contig_11729_1_1 and C_australica_Contig_1519_5_1 and C_australica_Contig_306_2_1)

7. nucleoside diphosphate kinase
   ATP + dTDP -> dTTP + ADP  (cytosol)
   Genes: (C_australica_Contig_814_1_4 and C_australica_Contig_128_12_1) or (C_australica_Contig_297_5_2) or (C_australica_Contig_981_2_5) or (C_australica_Contig_900_2_1) or (C_australica_Contig_814_1_4) or (C_australica_Contig_95_8_2) or (C_australica_Contig_1582_3_1) or (C_australica_Contig_353_20_1) or (C_australica_Contig_480_2_1) or (C_australica_Contig_624_8_1) or (C_australica_Contig_484_10_3) or (C_australica_Contig_874_3_1) or (C_australica_Contig_1388_6_1) or (C_australica_Contig_731_5_2) or (C_australica_Contig_128_12_1) or (C_australica_Contig_623_5_1) or (C_australica_Contig_1903_2_1) or (C_australica_Contig_1329_2_1) or (C_australica_Contig_416_2_1) or (C_australica_Contig_379_2_1)

Subsystem: pyrimidine deoxyribonucleotides biosynthesis from CTP